One subsystem of AGORA2 Brevibacterium casei S18, a genome-scale metabolic model of Brevibacterium casei S18, version 2.01: 17 reactions and 24 genes.

reaction | equation | compartment | EC | gene rule | PMID
ATP phosphoribosyltransferase | ATP + 5-Phospho-alpha-D-ribose 1-diphosphate => Diphosphate + 1-(5-Phosphoribosyl)-ATP | cytosol | 2.4.2.17 | 1229781.4.1389_1.peg | -
phosphoribosyl-ATP pyrophosphatase | H2O + 1-(5-Phosphoribosyl)-ATP => H+ + Diphosphate + 1-(5-Phosphoribosyl)-AMP | cytosol | 3.6.1.31 | 1229781.4.1388_4.peg | -
phosphoribosyl-AMP cyclohydrolase | H2O + 1-(5-Phosphoribosyl)-AMP => 1-(5-Phosphoribosyl)-5-[(5-phosphoribosylamino)methylideneamino]imidazole-4-carboxamide | cytosol | 3.5.4.19 | 1229781.4.1394_5.peg | -
1-(5-phosphoribosyl)-5-[(5-phosphoribosylamino)methylideneamino)imidazole-4-carboxamide isomerase | 1-(5-Phosphoribosyl)-5-[(5-phosphoribosylamino)methylideneamino]imidazole-4-carboxamide <=> 5-[(5-phospho-1-deoxyribulos-1-ylamino)methylideneamino]-1-(5-phosphoribosyl)imidazole-4-carboxamide | cytosol | 5.3.1.16 | 1229781.4.2022_6.peg | -
Imidazole-glycerol-3-phosphate synthase | L-glutamine + 5-[(5-phospho-1-deoxyribulos-1-ylamino)methylideneamino]-1-(5-phosphoribosyl)imidazole-4-carboxamide => 5-Amino-1-(5-Phospho-D-ribosyl)imidazole-4-carboxamide + D-erythro-1-(Imidazol-4-yl)glycerol 3-phosphate + L-glutamate + H+ | cytosol | 2.4.2.- | 1229781.4.2021_7.peg | -
imidazoleglycerol-phosphate dehydratase | D-erythro-1-(Imidazol-4-yl)glycerol 3-phosphate => H2O + 3-(Imidazol-4-yl)-2-oxopropyl phosphate | cytosol | 4.2.1.19 | 1229781.4.2019_8.peg | -
Histidinol-phosphate aminotransferase (EC 2.6.1.9) | 2-Oxoglutarate + L-Histidinol phosphate <=> L-glutamate + 3-(Imidazol-4-yl)-2-oxopropyl phosphate | cytosol | 2.6.1.9 | 1229781.4.1798_9.peg or 1229781.4.2018_9.peg or 1229781.4.2459_9.peg | -
histidinol-phosphatase | H2O + L-Histidinol phosphate => L-Histidinol + phosphate | cytosol | 3.1.3.15 | 1229781.4.397_12.peg | -
histidinol dehydrogenase | H2O + L-Histidinol + 2 NAD+ => 3 H+ + L-histidine + 2 NADH | cytosol | 1.1.1.23 | 1229781.4.2583_15.peg | -
Histidase | L-histidine => Ammonium + Urocanate | cytosol | 4.3.1.3 | g.25726.CDS.1614 | -
Urocanase | H2O + Urocanate => 4-Imidazolone-5-propanoate | cytosol | 4.2.1.49 | g.25726.CDS.1785 | -
Imidazolonepropionase | 4-Imidazolone-5-propanoate + H2O => N-Formimidoyl-L-glutamate + H+ | cytosol | 3.5.2.7 | g.25726.CDS.1905 | -
formimidoylglutamase | N-Formimidoyl-L-glutamate + H2O + H+ => Formamide + L-glutamate | cytosol | 3.5.3.8 | g.25726.CDS.199 | -
N-Formimino-L-glutamate iminohydrolase | N-Formimidoyl-L-glutamate + H2O + H+ <=> N-Formyl-L-glutamate + Ammonium | cytosol | 3.5.3.8 | g.25726.CDS.1322 | -
L-histidinol:NAD+ oxidoreductase | L-Histidinol + NAD+ <=> H+ + L-Histidinal + NADH | cytosol | - | g.25726.CDS.2559 or g.25726.CDS.2559 | -
L-histidinal:NAD+ oxidoreductase | H2O + L-Histidinal + NAD+ => 2 H+ + L-histidine + NADH | cytosol | - | g.25726.CDS.2559 or g.25726.CDS.2559 | -
Imidazole Acetaldeyde Dehydrogenase | H2O + imidazole-4-acetaldehyde + NAD+ => 2 H+ + imidazol-4-ylacetate + NADH | cytosol | 1.2.1.3 | g.25726.CDS.871 or g.25726.CDS.2930 or g.25726.CDS.1597 or g.25726.CDS.2519 or g.25726.CDS.1552 or g.25726.CDS.1512 or g.25726.CDS.1951 | -

Subsystem: Histidine metabolism